2-deoxy-D-ribose 1-phosphate degradation in Dellaglioa algida DSM 15638

Class: Carbohydrate degradation. Proteins placed by automatic annotation (unreviewed entries).

Sub-pathway: D-glyceraldehyde 3-phosphate and acetaldehyde from 2-deoxy-alpha-D-ribose 1-phosphate
Step 2 of 2: deoxyribose-phosphate aldolase (EC 4.1.2.4). Genes: deoC (FC66_GL000413, A0A0R1HH11)
  2-deoxy-D-ribose 5-phosphate = D-glyceraldehyde 3-phosphate + acetaldehyde [RHEA:12821]
